Organism: Elizabethkingia occulta. Proteins placed by automatic annotation (unreviewed entries).

Member: tRNA (guanine(46)-N(7))-methyltransferase (EC 2.1.1.33). Genes: trmB (BAZ10_03510, A0A1T3MKN2)
  guanosine(46) in tRNA + S-adenosyl-L-methionine = N(7)-methylguanosine(46) in tRNA + S-adenosyl-L-homocysteine [RHEA:42708]

Pathway: N(7)-methylguanine-tRNA biosynthesis (trna modification) in Elizabethkingia occulta.
